Malonyl-CoA biosynthesis in Pedobacter xixiisoli

Class: Lipid metabolism. Proteins placed by automatic annotation (unreviewed entries).

Sub-pathway: malonyl-CoA from acetyl-CoA
Step 1 of 1: biotin carboxylase (EC 6.3.4.14). Genes: SAMN06297358_2710 (A0A286A7I2)
  N(6)-biotinyl-L-lysyl-[protein] + hydrogencarbonate + ATP = N(6)-carboxybiotinyl-L-lysyl-[protein] + ADP + phosphate + H(+) [RHEA:13501]
Step 1 of 1: acetyl-CoA carboxytransferase (EC 2.1.3.15). Genes: accD (SAMN06297358_1704, A0A285ZYH3), accA (SAMN06297358_2914, A0A286A8M1)
  N(6)-carboxybiotinyl-L-lysyl-[protein] + acetyl-CoA = N(6)-biotinyl-L-lysyl-[protein] + malonyl-CoA [RHEA:54728]

Not placed at a step:
Other members. Genes: SAMN06297358_2007 (A0A285ZZF3)
